EMBL GEMs Nocardiopsis listeri NBRC 13360: Energy Metabolism
Organism: Nocardiopsis listeri NBRC 13360
3 reactions and 4 genes.
The model file names no subsystems; reactions are grouped by the subsystem or pathway that their identifiers have in BiGG, VMH, KEGG or MetaCyc, so a group may be only a fragment of its pathway.

- FADH2 + Menaquinone 8 => FAD + Menaquinol 8 in the cytosol. Menaquinone:FAD oxidoreductase, encoded by WP_067600089.1 and WP_067601730.1 and WP_067601733.1.
- FADH2 + 2 NAD+ + Ferredoxin (reduced form 4:2) <=> FAD + 2 NADH + Ferredoxin (oxidized form 4:2) in the cytosol. NAD:FAD oxidoreductase, encoded by WP_067601730.1 and WP_067601733.1.
- FADH2 + Ubiquinone => FAD + Ubiquinol in the cytosol. Succinate dehydrogenase cytochrome b, encoded by WP_067599652.1.

Genes: WP_067600089.1, WP_067601730.1, WP_067601733.1, WP_067599652.1